XMP biosynthesis via de novo pathway in Kribbella jiaozuonensis

Class: Purine metabolism. Proteins placed by automatic annotation (unreviewed entries).

Sub-pathway: XMP from IMP
Step 1 of 1: IMP dehydrogenase (EC 1.1.1.205). Genes: guaB (FDA38_36455, A0A4U3LHD6)
  IMP + NAD(+) + H2O = XMP + NADH + H(+) [RHEA:11708]
